Organism: Rhizobacter gummiphilus. Proteins placed by automatic annotation (unreviewed entries).

Sub-pathway: S-adenosyl-L-methionine from L-methionine
Step 1 of 1: methionine adenosyltransferase (EC 2.5.1.6). Genes: metK (A4W93_03095, A0A1W6L411)
  L-methionine + ATP + H2O = S-adenosyl-L-methionine + phosphate + diphosphate [RHEA:21080]

Pathway: S-adenosyl-L-methionine biosynthesis (amino-acid biosynthesis) in Rhizobacter gummiphilus.
